A KEGG organism pathway
Organism: Kitasatospora albolonga (Prokaryotes > Bacteria > Actinomycetota > Kitasatospora)
Genes are placed on KEGG's reference pathway by orthology. The organism may not use every step.

Reactions:
di-trans,poly-cis-Undecaprenyl diphosphate => di-trans,poly-cis-Undecaprenyl phosphate. di-trans,poly-cis-Undecaprenyl diphosphate + H2O <=> di-trans,poly-cis-Undecaprenyl phosphate + Orthophosphate (R05627, EC 3.6.1.27). Catalysed by undecaprenyl-diphosphatase: B7C62_03115; undecaprenyl-diphosphatase: B7C62_18720.
UDP-N-acetyl-D-glucosamine + di-trans,poly-cis-Undecaprenyl phosphate => N-Acetyl-alpha-D-glucosaminyl-diphospho-ditrans,octacis-undecaprenol. UDP-N-acetyl-D-glucosamine + di-trans,poly-cis-Undecaprenyl phosphate <=> N-Acetyl-alpha-D-glucosaminyl-diphospho-ditrans,octacis-undecaprenol + UMP (R12859, EC 2.7.8.33). Catalysed by UDP-GlcNAc:undecaprenyl-phosphate/decaprenyl-phosphate GlcNAc-1-phosphate transferase: B7C62_25765.
CDP-glycerol + 4-O-[(2R)-1-Glycerophospho]-N-acetyl-beta-D-mannosaminyl-(1->4)-N-acetyl-alpha-D-glucosaminyl-diphospho-ditrans,octacis-undecaprenol => PolyGroP-WTA. n CDP-glycerol + 4-O-[(2R)-1-Glycerophospho]-N-acetyl-beta-D-mannosaminyl-(1->4)-N-acetyl-alpha-D-glucosaminyl-diphospho-ditrans,octacis-undecaprenol <=> n CMP + PolyGroP-WTA (R12861, EC 2.7.8.12). Catalysed by CDP-glycerol glycerophosphotransferase: B7C62_09585, B7C62_11760, B7C62_11765, B7C62_11785.
(GlcNAc)1 (Gro)2 (ManNAc)1 (Rib-ol)1 (*)1 (P)3 (PP-Und)1 + UDP-N-acetyl-D-glucosamine => beta-O-GlcNAcylated WTA. n UDP-N-acetyl-D-glucosamine + G13173 <=> n UDP + beta-O-GlcNAcylated WTA (R12872, EC 2.4.1.355). Catalysed by poly(ribitol-phosphate) beta-N-acetylglucosaminyltransferase: B7C62_09645.

This pathway is Teichoic acid biosynthesis - Kitasatospora albolonga.
KEGG pathway kab00552
Class: Metabolism > Glycan biosynthesis and metabolism

Teichoic acids (TAs) are a class of cell surface glycopolymers found in the cell wall of Gram-positive bacteria. They are anionic polymers consisting of glycerol phosphate (GroP) or ribitol phosphate (RboP) repeat units linked by phosphodiester bonds. There are two types of teichoic acids: wall teichoic acid (WTA), which is attached to peptidoglycan by a disaccharide linkage unit, and lipoteichoic acid (LTA), which is attached to the plasma membrane by the Glc-DAG anchor. The repat units of both WTA and LTA may further be modified by glycosyl residues and/or D-alanine esters, generating structural variations.
